Pathway: Flagellar assembly - Sporomusa acidovorans
KEGG pathway sacv02040
Organism: Sporomusa acidovorans (Prokaryotes > Bacteria > other Bacillota > Sporomusa)
Projected from a reference pathway through KEGG orthologs, so not all of it need apply to this organism.
Only part of this genome's gene assignments is listed here.
Class: Cellular Processes > Cell motility

Genes:
  flgB (SPACI_026120): flagellar basal-body rod protein FlgB [K02387]
  flgC (SPACI_026130): flagellar basal-body rod protein FlgC [K02388]
  SPACI_008040: hypothetical protein [K02389]
  flgG_2 (SPACI_043370): flagellar basal-body rod protein FlgF [K02391]
  flgG_1 (SPACI_043360): flagellar basal-body rod protein FlgG [K02392]
  flgH (SPACI_043340): flagellar L-ring protein FlgH [K02393]
  flgI (SPACI_043330): flagellar P-ring protein FlgI [K02394]
  flgK (SPACI_008070): Flagellar hook-associated protein 1 [K02396]
  SPACI_041940: hypothetical protein [K02396]
  flhA (SPACI_026360): flagellar biosynthesis protein FlhA [K02400]
  flhB_2 (SPACI_026350): flagellar biosynthesis protein FlhB [K02401]
  fliA_1 (SPACI_026460): RNA polymerase sigma factor FliA [K02405]
  SPACI_008130: hypothetical protein [K02406]
  fliC (SPACI_041850): Flagellin [K02406]
  SPACI_008090: hypothetical protein [K02407]
  SPACI_038690: hypothetical protein [K02407]
  SPACI_041880: hypothetical protein [K02407]
  fliE (SPACI_026140): flagellar hook-basal body complex protein FliE [K02408]
  fliF (SPACI_026150): flagellar M-ring protein FliF [K02409]
  fliG (SPACI_026160): flagellar motor switch protein FliG [K02410]
  yscN (SPACI_026180): flagellum-specific ATP synthase [K02412; EC 7.4.2.8]
  fliM (SPACI_026280): flagellar motor switch protein FliM [K02416]
  fliP (SPACI_026320): flagellar biosynthesis protein FliP [K02419]
  fliQ (SPACI_026330): flagellar biosynthesis protein FliQ [K02420]
  fliR (SPACI_026340): flagellar biosynthesis protein FliR [K02421]
  fliS_1 (SPACI_008110): flagellar secretion chaperone FliS [K02422]
  fliS_2 (SPACI_041870): flagellar secretion chaperone FliS [K02422]
  pomA (SPACI_014040): chemotaxis protein MotA [K02556]
  motB (SPACI_014050): chemotaxis protein MotB [K02557]
  sigA (SPACI_030520): RNA polymerase primary sigma factor [K03086]
  rpoN (SPACI_041110): RNA polymerase sigma-54 factor [K03092]
